Organism: Tessaracoccus oleiagri. Proteins placed by automatic annotation (unreviewed entries).

Member: cytochrome-c oxidase (EC 7.1.1.9). Genes: SAMN04488242_1902 (A0A1G9KZR5)
  4 Fe(II)-[cytochrome c] + O2 + 8 H(+)(in) = 4 Fe(III)-[cytochrome c] + 2 H2O + 4 H(+)(out) [RHEA:11436]

Pathway: oxidative phosphorylation (energy metabolism) in Tessaracoccus oleiagri.
